plant sterol biosynthesis II

Organism: Beta vulgaris subsp. vulgaris
Source: SugarbeetCyc enzyme list, placed on PMN pathways by enzyme name (computationally predicted pathway/genome database)

Identifier: PWY-6663
Synonyms: cholesterol biosynthesis IV (plants)
Pathway class: Triterpenoid Biosynthesis; Sterol Biosynthesis
Sub-pathways: epoxysqualene biosynthesis
Linked pathways: (2E,6E)-farnesyl diphosphate -> trans, trans-farnesyl diphosphate biosynthesis
Evidence in the reference record: computational

Summary (from the reference record of this pathway):
General Background Sterols are isoprenoid-derived molecules that have essential functions in eukaryotes in general, and in higher plants in particular. In vertebrates cholesterol is by far the major sterol, whereas a mixture of various sterols is present in higher plants: sitosterol (usually predominant), stigmasterol, campesterol, isofucosterol, brassicasterol and cholesterol. Sterols are present in three forms: free sterols (the major form with a free 3β-hydroxyl), steryl esters and steryl glucosides. Free sterols are integral components of the membrane lipid bilayer and thus interact with some molecular species of phosphoglycero(sphingo) lipids. The extent of this interaction plays a functional role in the regulation of membrane fluidity and permeability. Sterols have also been shown to play important roles in embryonic development of vertebrates and the formation of membrane microdomains (rafts), which may constitute signaling centers for multiple pathways [PMID 11278759]. Finally, sterols are precursors of compounds with a high physiological activity such as brassinosteroids, an important class of plant hormones involved in growth and development [PMID 8602526], ecdysteroids in invertebrates [PMID 7791536] and plants, and antheridiol and oogoniols, sexual pheromones of aquatic fungi belonging to the saprolegniale class [PMID 1913877]. In plants: There is evidence that cholesterol is made in small amounts in Arabidopsis [PMID 12215500, 11319028] and pea [PMID 10198111] under normal conditions, though it may be present at higher levels in some members of the Solanaceae family [PMID 15377227, 12692338], such as potato [PMID 12692338]. In Arabidopsis this level rises when upstream enzymatic activities are disrupted [PMID 12215500, 11319028, 15078327, 12100483]. While our knowledge of the major sterol biosynthesis pathway in plants (see plant sterol biosynthesis I) has benefitted greatly from the study of Arabidopsis thaliana and the accumulated intermediates that form when key biosynthetic enzymes are inactivated through mutation, this research has not fully clarified the path of cholesterol biosynthesis in this species. Similar questions remain about the biosynthesis of cholesterol in other plant species. For example, alternative pathways that utilize lanosterol may exist [PMID 19139393]. However, the steps depicted in this pathway involve the same sequence of enzymatic modifications described in plant sterol biosynthesis I and may involve many of the same enzymes.

Reaction steps:
[epoxysqualene biosynthesis]
1. 2 (2E,6E)-farnesyl diphosphate + NAD(P)H + H+ <=> squalene + 2 diphosphate + NAD(P)+ (EC 2.5.1.21; RXN-13162)
   enzyme: squalene synthase, encoded by BV9_216610_MRUJ, BV9_216620_HXWJ
2. squalene + dioxygen + a reduced [NADPH-hemoprotein reductase] => (3S)-2,3-epoxy-2,3-dihydrosqualene + H2O + an oxidized [NADPH-hemoprotein reductase] (EC 1.14.14.17; SQUALENE-MONOOXYGENASE-RXN)
   enzyme: squalene,NADPH:oxygen oxidoreductase (2,3-epoxidizing), encoded by BV1_014580_YHPT, BV6_128510_AOIZ
3. (3S)-2,3-epoxy-2,3-dihydrosqualene => cycloartenol (EC 5.4.99.8; CYCLOARTENOL-SYNTHASE-RXN)
   enzyme: cycloartenol synthase, encoded by BV5_108410_DXGR
4. cycloartenol + 2 ferrocytochrome b5 + dioxygen + 2 H+ => 4α-hydroxymethyl,4β,14α-dimethyl-9β,19-cyclo-5α-cholest-24-en-3β-ol + 2 ferricytochrome b5 + H2O (EC 1.14.13; RXN-11946)
   no enzyme is linked to this step in the database
5. 4α-hydroxymethyl,4β,14α-dimethyl-9β,19-cyclo-5α-cholest-24-en-3β-ol + 2 ferrocytochrome b5 + dioxygen + 2 H+ => 4α-formyl,4β,14α-dimethyl-9β,19-cyclo-5α-cholest-24-en-3β-ol + 2 ferricytochrome b5 + 2 H2O (EC 1.14.13; RXN-11947)
   no enzyme is linked to this step in the database
6. 4α-formyl,4β,14α-dimethyl-9β,19-cyclo-5α-cholest-24-en-3β-ol + 2 ferrocytochrome b5 + dioxygen + H+ => 4α-carboxy,4β,14α-dimethyl-9β,19-cyclo-5α-cholest-24-en-3β-ol + 2 ferricytochrome b5 + H2O (EC 1.14.13; RXN-11948)
   no enzyme is linked to this step in the database
7. 4α-carboxy,4β,14α-dimethyl-9β,19-cyclo-5α-cholest-24-en-3β-ol + NAD+ => 4α,14α-dimethyl-9β,19-cyclo-5α-cholest-24-en-3-one + NADH + CO2 (EC 1.1.1; RXN-11949)
   no enzyme is linked to this step in the database
8. 2 H+ + 2 NADPH + 4α,14α-dimethyl-9β,19-cyclo-5α-cholest-24-en-3-one => 2 NADP+ + 2 4α,14α-dimethyl-9β,19-cyclo-5α-cholest-24-en-3β-ol (EC 1.1.1; RXN-11950)
   no enzyme is linked to this step in the database
9. 4α,14α-dimethyl-9β,19-cyclo-5α-cholest-24-en-3β-ol => 4α,14α-dimethyl-5α-cholesta-8,24-dien-3β-ol (EC 5.5.1; RXN-11876)
   no enzyme is linked to this step in the database
10. 4α,14α-dimethyl-5α-cholesta-8,24-dien-3β-ol + 3 dioxygen + 3 reduced [NADPH-hemoprotein reductase] => 4α-methyl-5α-cholesta-8,14,24-trien-3β-ol + formate + 4 H2O + 3 oxidized [NADPH-hemoprotein reductase] + H+ (EC 1.14.14.154; RXN-11881)
   no enzyme is linked to this step in the database
11. 4α-methyl-5α-cholesta-8,14,24-trien-3β-ol + NADPH + H+ => 4α-methyl-zymosterol + NADP+ (EC 1.3.1; RXN-11878)
   no enzyme is linked to this step in the database
12. 4α-methyl-zymosterol <=> 4α-methyl-5α-cholesta-7,24-dien-3β-ol (EC 5.3.3.5; RXN-11884)
   no enzyme is linked to this step in the database
13. 4α-methyl-5α-cholesta-7,24-dien-3β-ol + dioxygen + 2 ferrocytochrome b5 + 2 H+ => 4α-hydroxymethyl-5α-cholesta-7,24-dien-3β-ol + 2 ferricytochrome b5 + H2O (EC 1.14.13; RXN-11956)
   no enzyme is linked to this step in the database
14. 4α-hydroxymethyl-5α-cholesta-7,24-dien-3β-ol + dioxygen + 2 ferrocytochrome b5 + 2 H+ => 4α-formyl-5α-cholesta-7,24-dien-3β-ol + 2 ferricytochrome b5 + 2 H2O (EC 1.14.13; RXN-11957)
   no enzyme is linked to this step in the database
15. 4α-formyl-5α-cholesta-7,24-dien-3β-ol + dioxygen + 2 ferrocytochrome b5 + H+ => 4α-carboxy-5α-cholesta-7,24-dien-3β-ol + 2 ferricytochrome b5 + H2O (EC 1.14.13; RXN-11958)
   no enzyme is linked to this step in the database
16. 4α-carboxy-5α-cholesta-7,24-dien-3β-ol + NAD+ => 5α-cholesta-7,24-dien-3-one + NADH + CO2 (EC 1.1.1.eh; RXN-11959)
   no enzyme is linked to this step in the database
17. 2 H+ + 2 NADPH + 5α-cholesta-7,24-dien-3-one => 2 NADP+ + 2 5α-cholesta-7,24-dien-3β-ol (EC 1.1.1; RXN-11961)
   no enzyme is linked to this step in the database
18. 5α-cholesta-7,24-dien-3β-ol + 2 ferrocytochrome b5 + dioxygen + 2 H+ => 7-dehydrodesmosterol + 2 ferricytochrome b5 + 2 H2O (EC 1.14.19.20; RXN-11887)
   no enzyme is linked to this step in the database
19. 7-dehydrodesmosterol + NADPH + H+ => desmosterol + NADP+ (EC 1.3.1.21; RXN66-27)
   no enzyme is linked to this step in the database
20. desmosterol + NADPH + H+ => cholesterol + NADP+ (EC 1.3.1.72; RXN66-28)
   enzyme: desmosterol side chain reductase, encoded by BV_032340_SYSU

Genes (6): BV9_216610_MRUJ, BV9_216620_HXWJ, BV1_014580_YHPT, BV6_128510_AOIZ, BV5_108410_DXGR, BV_032340_SYSU
